EMBL GEMs Sphingomonas panacis DCY99: Cell Envelope Biosynthesis
Organism: Sphingomonas panacis DCY99
129 reactions and 46 genes.
The model file names no subsystems; reactions are grouped by the subsystem or pathway that their identifiers have in BiGG, VMH, KEGG or MetaCyc, so a group may be only a fragment of its pathway.

- Acetoacetyl-ACP + H+ + NADPH <=> (3R)-3-Hydroxyacyl-[acyl-carrier protein] + NADP+ in the cytosol. 3-oxoacyl-[acyl-carrier-protein] reductase (n-C4:0) (EC 1.1.1.100), encoded by WP_069204079.1 or WP_069204157.1 or WP_069205418.1 or WP_069206404.1.
- (3R)-3-Hydroxyacyl-[acyl-carrier protein] => But-2-enoyl-[acyl-carrier protein] + H2O in the cytosol. 3-hydroxyacyl-[acyl-carrier-protein] dehydratase (n-C4:0) (EC 4.2.1.58), encoded by WP_069205650.1.
- But-2-enoyl-[acyl-carrier protein] + H+ + NADH => Butyryl-ACP (n-C4:0ACP) + NAD+ in the cytosol. Enoyl-[acyl-carrier-protein] reductase (NADH) (n-C4:0) (EC 2.3.1.-), encoded by WP_069203753.1 or WP_069207632.1.
- Butyryl-ACP (n-C4:0ACP) + H+ + Malonyl-[acyl-carrier protein] => 3-Oxohexanoyl-[acyl-carrier protein] + Acyl carrier protein + CO2 in the cytosol. 3-oxoacyl-[acyl-carrier-protein] synthase (n-C6:0) (EC 2.3.1.86), encoded by WP_069207326.1.
- 3-Oxohexanoyl-[acyl-carrier protein] + H+ + NADPH <=> (R)-3-Hydroxyhexanoyl-[acyl-carrier protein] + NADP+ in the cytosol. 3-oxoacyl-[acyl-carrier-protein] reductase (n-C6:0) (EC 2.3.1.86), encoded by WP_069204079.1 or WP_069204157.1 or WP_069205418.1 or WP_069206404.1.
- (R)-3-Hydroxyhexanoyl-[acyl-carrier protein] => H2O + Trans-Hex-2-enoyl-[acyl-carrier protein] in the cytosol. 3-hydroxyacyl-[acyl-carrier-protein] dehydratase (n-C6:0) (EC 4.2.1.59), encoded by WP_069205650.1.
- H+ + NADH + Trans-Hex-2-enoyl-[acyl-carrier protein] => Hexanoyl-ACP (n-C6:0ACP) + NAD+ in the cytosol. Enoyl-[acyl-carrier-protein] reductase (NADH) (n-C6:0) (EC 2.3.1.-), encoded by WP_069203753.1 or WP_069207632.1.
- H+ + Hexanoyl-ACP (n-C6:0ACP) + Malonyl-[acyl-carrier protein] => 3-Oxooctanoyl-[acyl-carrier protein] + Acyl carrier protein + CO2 in the cytosol. 3-oxoacyl-[acyl-carrier-protein] synthase (n-C8:0) (EC 2.3.1.86), encoded by WP_069207326.1.
- 3-Oxooctanoyl-[acyl-carrier protein] + H+ + NADPH <=> (R)-3-Hydroxyoctanoyl-[acyl-carrier protein] + NADP+ in the cytosol. 3-oxoacyl-[acyl-carrier-protein] reductase (n-C8:0) (EC 2.3.1.86), encoded by WP_069204079.1 or WP_069204157.1 or WP_069205418.1 or WP_069206404.1.
- (R)-3-Hydroxyoctanoyl-[acyl-carrier protein] => H2O + Trans-Oct-2-enoyl-[acyl-carrier protein] in the cytosol. 3-hydroxyacyl-[acyl-carrier-protein] dehydratase (n-C8:0) (EC 4.2.1.59), encoded by WP_069205650.1.
- H+ + NADH + Trans-Oct-2-enoyl-[acyl-carrier protein] => NAD+ + Octanoyl-ACP (n-C8:0ACP) in the cytosol. Enoyl-[acyl-carrier-protein] reductase (NADH) (n-C8:0) (EC 2.3.1.-), encoded by WP_069203753.1 or WP_069207632.1.
- H+ + Malonyl-[acyl-carrier protein] + Octanoyl-ACP (n-C8:0ACP) => 3-Oxodecanoyl-[acyl-carrier protein] + Acyl carrier protein + CO2 in the cytosol. 3-oxoacyl-[acyl-carrier-protein] synthase (n-C10:0) (EC 2.3.1.86), encoded by WP_069207326.1.
- 3-Oxodecanoyl-[acyl-carrier protein] + H+ + NADPH <=> (R)-3-Hydroxydecanoyl-[acyl-carrier protein] + NADP+ in the cytosol. 3-oxoacyl-[acyl-carrier-protein] reductase (n-C10:0) (EC 2.3.1.86), encoded by WP_069204079.1 or WP_069204157.1 or WP_069205418.1 or WP_069206404.1.
- (R)-3-Hydroxydecanoyl-[acyl-carrier protein] => H2O + Trans-Dec-2-enoyl-[acyl-carrier protein] in the cytosol. 3-hydroxyacyl-[acyl-carrier-protein] dehydratase (n-C10:0) (EC 4.2.1.59), encoded by WP_069205650.1.
- H+ + NADH + Trans-Dec-2-enoyl-[acyl-carrier protein] => Decanoyl-ACP (n-C10:0ACP) + NAD+ in the cytosol. Enoyl-[acyl-carrier-protein] reductase (NADH) (n-C10:0) (EC 2.3.1.-), encoded by WP_069203753.1 or WP_069207632.1.
- Decanoyl-ACP (n-C10:0ACP) + H+ + Malonyl-[acyl-carrier protein] => 3-Oxododecanoyl-[acyl-carrier protein] + Acyl carrier protein + CO2 in the cytosol. 3-oxoacyl-[acyl-carrier-protein] synthase (n-C12:0) (EC 2.3.1.86), encoded by WP_069207326.1.
- 3-Oxododecanoyl-[acyl-carrier protein] + H+ + NADPH <=> (R)-3-Hydroxydodecanoyl-[acyl-carrier protein] + NADP+ in the cytosol. 3-oxoacyl-[acyl-carrier-protein] reductase (n-C12:0) (EC 2.3.1.86), encoded by WP_069204079.1 or WP_069204157.1 or WP_069205418.1 or WP_069206404.1.
- (R)-3-Hydroxydodecanoyl-[acyl-carrier protein] => H2O + Trans-Dodec-2-enoyl-[acyl-carrier protein] in the cytosol. 3-hydroxyacyl-[acyl-carrier-protein] dehydratase (n-C12:0) (EC 4.2.1.59), encoded by WP_069205650.1.
- H+ + NADH + Trans-Dodec-2-enoyl-[acyl-carrier protein] => Dodecanoyl-ACP (n-C12:0ACP) + NAD+ in the cytosol. Enoyl-[acyl-carrier-protein] reductase (NADH) (n-C12:0) (EC 2.3.1.-), encoded by WP_069203753.1 or WP_069207632.1.
- Dodecanoyl-ACP (n-C12:0ACP) + H+ + Malonyl-[acyl-carrier protein] => 3-Oxotetradecanoyl-[acyl-carrier protein] + Acyl carrier protein + CO2 in the cytosol. 3-oxoacyl-[acyl-carrier-protein] synthase (n-C14:0) (EC 2.3.1.86), encoded by WP_069207326.1.
- 3-Oxotetradecanoyl-[acyl-carrier protein] + H+ + NADPH <=> (R)-3-Hydroxytetradecanoyl-[acyl-carrier protein] + NADP+ in the cytosol. 3-oxoacyl-[acyl-carrier-protein] reductase (n-C14:0) (EC 2.3.1.86), encoded by WP_069204079.1 or WP_069204157.1 or WP_069205418.1 or WP_069206404.1.
- (R)-3-Hydroxytetradecanoyl-[acyl-carrier protein] => H2O + Trans-Tetradec-2-enoyl-[acyl-carrier protein] in the cytosol. 3-hydroxyacyl-[acyl-carrier-protein] dehydratase (n-C14:0) (EC 4.2.1.59), encoded by WP_069205650.1.
- H+ + NADH + Trans-Tetradec-2-enoyl-[acyl-carrier protein] => Myristoyl-ACP (n-C14:0ACP) + NAD+ in the cytosol. Enoyl-[acyl-carrier-protein] reductase (NADH) (n-C14:0) (EC 2.3.1.-), encoded by WP_069203753.1 or WP_069207632.1.
- H+ + Malonyl-[acyl-carrier protein] + Myristoyl-ACP (n-C14:0ACP) => 3-Oxohexadecanoyl-[acyl-carrier protein] + Acyl carrier protein + CO2 in the cytosol. 3-oxoacyl-[acyl-carrier-protein] synthase (n-C16:0) (EC 2.3.1.86), encoded by WP_069207326.1.
- 3-Oxohexadecanoyl-[acyl-carrier protein] + H+ + NADPH <=> R-3-hydroxypalmitoyl-[acyl-carrier protein] + NADP+ in the cytosol. 3-oxoacyl-[acyl-carrier-protein] reductase (n-C16:0) (EC 2.3.1.86), encoded by WP_069204079.1 or WP_069204157.1 or WP_069205418.1 or WP_069206404.1.
- R-3-hydroxypalmitoyl-[acyl-carrier protein] => H2O + Trans-Hexadec-2-enoyl-[acyl-carrier protein] in the cytosol. 3-hydroxyacyl-[acyl-carrier-protein] dehydratase (n-C16:0) (EC 4.2.1.59), encoded by WP_069205650.1.
- H+ + NADH + Trans-Hexadec-2-enoyl-[acyl-carrier protein] => NAD+ + Palmitoyl-ACP (n-C16:0ACP) in the cytosol. Enoyl-[acyl-carrier-protein] reductase (NADH) (n-C16:0) (EC 1.3.1.9), encoded by WP_069203753.1 or WP_069207632.1.
- H+ + Malonyl-[acyl-carrier protein] + Palmitoyl-ACP (n-C16:0ACP) => 3-Oxooctadecanoyl-[acyl-carrier protein] + Acyl carrier protein + CO2 in the cytosol. 3-oxoacyl-[acyl-carrier-protein] synthase (n-C18:0) (EC 2.3.1.41), encoded by WP_069207326.1.
- 3-Oxooctadecanoyl-[acyl-carrier protein] + H+ + NADPH <=> (R)-3-Hydroxyoctadecanoyl-[acyl-carrier protein] + NADP+ in the cytosol. 3-oxoacyl-[acyl-carrier-protein] reductase (n-C18:0) (EC 1.1.1.100), encoded by WP_069204079.1 or WP_069204157.1 or WP_069205418.1 or WP_069206404.1.
- (R)-3-Hydroxyoctadecanoyl-[acyl-carrier protein] => H2O + Trans-octadec-2-enoyl-[acyl-carrier protein] in the cytosol. 3-hydroxyacyl-[acyl-carrier-protein] dehydratase (n-C18:0) (EC 4.2.1.61), encoded by WP_069205650.1.
- H+ + NADH + Trans-octadec-2-enoyl-[acyl-carrier protein] => NAD+ + Octadecanoyl-ACP (n-C18:0ACP) in the cytosol. Enoyl-[acyl-carrier-protein] reductase (NADH) (n-C18:0) (EC 1.3.1.9), encoded by WP_069203753.1 or WP_069207632.1.
- H+ + NADPH + Trans-octadec-2-enoyl-[acyl-carrier protein] => NADP+ + Octadecanoyl-ACP (n-C18:0ACP) in the cytosol. Enoyl-[acyl-carrier-protein] reductase (NADPH) (n-C18:0) (EC 1.3.1.10), encoded by WP_069207632.1.
- Acyl carrier protein + ATP + Tetradecanoate (n-C14:0) => AMP + Myristoyl-ACP (n-C14:0ACP) + Diphosphate in the cytosol. Acyl-[acyl-carrier-protein] synthetase (n-C14:0) (EC 6.2.1.20), encoded by WP_069204559.1 or WP_069204742.1 or (WP_069204742.1 and WP_069207325.1).
- Acyl carrier protein + ATP + Tetradecenoate (n-C14:1) => AMP + Diphosphate + Cis-tetradec-7-enoyl-[acyl-carrier protein] (n-C14:1) in the cytosol. Acyl-[acyl-carrier-protein] synthetase  (n-C14:1) (EC 6.2.1.20), encoded by WP_069204559.1 or WP_069204742.1 or (WP_069204742.1 and WP_069207325.1).
- H+ + Malonyl-[acyl-carrier protein] + Cis-tetradec-7-enoyl-[acyl-carrier protein] (n-C14:1) => 3-oxo-cis-palm-9-eoyl-[acyl-carrier protein] + Acyl carrier protein + CO2 in the cytosol. 3-oxoacyl-[acyl-carrier-protein] synthase (n-C16:1) (EC 2.3.1.41), encoded by WP_069207326.1.
- 3-oxo-cis-palm-9-eoyl-[acyl-carrier protein] + H+ + NADPH => (R)-3-hydroxy-cis-palm-9-eoyl-[acyl-carrier protein] + NADP+ in the cytosol. 3-oxoacyl-[acyl-carrier-protein] reductase (n-C16:1) (EC 1.1.1.100), encoded by WP_069204079.1 or WP_069204157.1 or WP_069205418.1 or WP_069206404.1.
- (R)-3-hydroxy-cis-palm-9-eoyl-[acyl-carrier protein] => H2O + Trans-3-cis-9-palmitoleoyl-[acyl-carrier protein] in the cytosol. 3-hydroxyacyl-[acyl-carrier-protein] dehydratase (n-C16:1) (EC 4.2.1.61), encoded by WP_069205650.1.
- H+ + NADH + Trans-3-cis-9-palmitoleoyl-[acyl-carrier protein] => Cis-hexadec-9-enoyl-[acyl-carrier protein] (n-C16:1) + NAD+ in the cytosol. Enoyl-[acyl-carrier-protein] reductase (NADH) (n-C16:1) (EC 1.3.1.9), encoded by WP_069203753.1 or WP_069207632.1.
- H+ + Cis-hexadec-9-enoyl-[acyl-carrier protein] (n-C16:1) + Malonyl-[acyl-carrier protein] => 3-oxo-cis-vacc-11-enoyl-[acyl-carrier protein] + Acyl carrier protein + CO2 in the cytosol. 3-oxoacyl-[acyl-carrier-protein] synthase (n-C18:1) (EC 2.3.1.179), encoded by WP_069207326.1.
- 3-oxo-cis-vacc-11-enoyl-[acyl-carrier protein] + H+ + NADPH => (R)-3-hydroxy-cis-vacc-11-enoyl-[acyl-carrier protein] + NADP+ in the cytosol. 3-oxoacyl-[acyl-carrier-protein] reductase (n-C18:1) (EC 1.1.1.100), encoded by WP_069204079.1 or WP_069204157.1 or WP_069205418.1 or WP_069206404.1.
- (R)-3-hydroxy-cis-vacc-11-enoyl-[acyl-carrier protein] => H2O + Trans-3-cis-11-vacceoyl-[acyl-carrier protein] in the cytosol. 3-hydroxyacyl-[acyl-carrier-protein] dehydratase (n-C18:1) (EC 4.2.1.61), encoded by WP_069205650.1.
- H+ + NADH + Trans-3-cis-11-vacceoyl-[acyl-carrier protein] => NAD+ + Cis-octadec-11-enoyl-[acyl-carrier protein] (n-C18:1) in the cytosol. Enoyl-[acyl-carrier-protein] reductase (NADH) (n-C18:1) (EC 1.3.1.9), encoded by WP_069203753.1 or WP_069207632.1.
- H+ + NADPH + Trans-3-cis-11-vacceoyl-[acyl-carrier protein] => NADP+ + Cis-octadec-11-enoyl-[acyl-carrier protein] (n-C18:1) in the cytosol. Enoyl-[acyl-carrier-protein] reductase (NADPH) (n-C18:1) (EC 1.3.1.10), encoded by WP_069207632.1.
- Acyl carrier protein + ATP + Hexadecanoate (n-C16:0) => AMP + Palmitoyl-ACP (n-C16:0ACP) + Diphosphate in the cytosol. Acyl-[acyl-carrier-protein] synthetase  (n-C16:0) (EC 6.2.1.20), encoded by WP_069204559.1 or WP_069204742.1 or (WP_069204742.1 and WP_069207325.1).
- Acyl carrier protein + ATP + Hexadecenoate (n-C16:1) => AMP + Cis-hexadec-9-enoyl-[acyl-carrier protein] (n-C16:1) + Diphosphate in the cytosol. Acyl-[acyl-carrier-protein] synthetase  (n-C16:1), encoded by WP_069204559.1 or WP_069204742.1 or (WP_069204742.1 and WP_069207325.1).
- Acyl carrier protein + ATP + Octadecenoate (n-C18:1) => AMP + Cis-octadec-11-enoyl-[acyl-carrier protein] (n-C18:1) + Diphosphate in the cytosol. Acyl-[acyl-carrier-protein] synthetase  (n-C18:1), encoded by WP_069204559.1 or WP_069204742.1 or (WP_069204742.1 and WP_069207325.1).
- Acyl carrier protein + ATP + Octadecanoate (n-C18:0) => AMP + Octadecanoyl-ACP (n-C18:0ACP) + Diphosphate in the cytosol. Acyl-[acyl-carrier-protein] synthetase  (n-C18:0) (EC 6.2.1.20), encoded by WP_069204559.1 or (WP_069204742.1 and WP_069207325.1).
- Acyl carrier protein + ATP + Dodecanoate (n-C12:0) => AMP + Dodecanoyl-ACP (n-C12:0ACP) + Diphosphate in the cytosol. Acyl-[acyl-carrier-protein] synthetase  (n-C12:0) (EC 6.2.1.), encoded by WP_069204559.1 or (WP_069204742.1 and WP_069207325.1).
- Acyl carrier protein + ATP + Decanoate (n-C10:0) => AMP + Decanoyl-ACP (n-C10:0ACP) + Diphosphate in the cytosol. Acyl-[acyl-carrier-protein] synthetase  (n-C10:0) (EC 6.2.1.20), encoded by WP_069204559.1 or (WP_069204742.1 and WP_069207325.1).
- Acyl carrier protein + ATP + Octanoate (n-C8:0) => AMP + Octanoyl-ACP (n-C8:0ACP) + Diphosphate in the cytosol. Acyl-[acyl-carrier-protein] synthetase  (n-C8:0) (EC 6.2.1.), encoded by WP_069204559.1 or (WP_069204742.1 and WP_069207325.1).
- H+ + NADPH + Trans-3-cis-9-palmitoleoyl-[acyl-carrier protein] => Cis-hexadec-9-enoyl-[acyl-carrier protein] (n-C16:1) + NADP+ in the cytosol. Enoyl-[acyl-carrier-protein] reductase (NADPH) (n-C16:1) (EC 1.3.1.10), encoded by WP_069207632.1.
- H+ + NADPH + Trans-Hexadec-2-enoyl-[acyl-carrier protein] => NADP+ + Palmitoyl-ACP (n-C16:0ACP) in the cytosol. Enoyl-[acyl-carrier-protein] reductase (NADPH) (n-C16:0) (EC 1.3.1.10), encoded by WP_069207632.1.
- H+ + NADPH + Trans-Tetradec-2-enoyl-[acyl-carrier protein] => Myristoyl-ACP (n-C14:0ACP) + NADP+ in the cytosol. Enoyl-[acyl-carrier-protein] reductase (NADPH) (n-C14:0) (EC 2.3.1.86), encoded by WP_069207632.1.
- H+ + NADPH + Trans-Dodec-2-enoyl-[acyl-carrier protein] => Dodecanoyl-ACP (n-C12:0ACP) + NADP+ in the cytosol. Enoyl-[acyl-carrier-protein] reductase (NADPH) (n-C12:0) (EC 2.3.1.86), encoded by WP_069207632.1.
- H+ + NADPH + Trans-Dec-2-enoyl-[acyl-carrier protein] => Decanoyl-ACP (n-C10:0ACP) + NADP+ in the cytosol. Enoyl-[acyl-carrier-protein] reductase (NADPH) (n-C10:0) (EC 2.3.1.86), encoded by WP_069207632.1.
- Trans-Dec-2-enoyl-[acyl-carrier protein] <=> Cis-dec-3-enoyl-[acyl-carrier protein] (n-C10:1) in the cytosol. Trans-2-decenoyl-ACP isomerase, encoded by WP_069205650.1.
- Cis-dec-3-enoyl-[acyl-carrier protein] (n-C10:1) + H+ + Malonyl-[acyl-carrier protein] => 3-oxo-cis-dodec-5-enoyl-[acyl-carrier protein] + Acyl carrier protein + CO2 in the cytosol. 3-oxoacyl-[acyl-carrier-protein] synthase (n-C12:1) (EC 2.3.1.41), encoded by WP_069207326.1.
- 3-oxo-cis-dodec-5-enoyl-[acyl-carrier protein] + H+ + NADPH => (R)-3-hydroxy-cis-dodec-5-enoyl-[acyl-carrier protein] + NADP+ in the cytosol. 3-oxoacyl-[acyl-carrier-protein] reductase (n-C12:1) (EC 1.1.1.100), encoded by WP_069204079.1 or WP_069204157.1 or WP_069205418.1 or WP_069206404.1.
- (R)-3-hydroxy-cis-dodec-5-enoyl-[acyl-carrier protein] => H2O + Trans-3-cis-5-dodecenoyl-[acyl-carrier protein] in the cytosol. 3-hydroxyacyl-[acyl-carrier-protein] dehydratase (n-C12:1) (EC 4.2.1.61), encoded by WP_069205650.1.
- H+ + NADH + Trans-3-cis-5-dodecenoyl-[acyl-carrier protein] => Cis-dodec-5-enoyl-[acyl-carrier protein] (n-C12:1) + NAD+ in the cytosol. Enoyl-[acyl-carrier-protein] reductase (NADH) (n-C12:1) (EC 1.3.1.9), encoded by WP_069203753.1 or WP_069207632.1.
- Cis-dodec-5-enoyl-[acyl-carrier protein] (n-C12:1) + H+ + Malonyl-[acyl-carrier protein] => 3-oxo-cis-myristol-7-eoyl-[acyl-carrier protein] + Acyl carrier protein + CO2 in the cytosol. 3-oxoacyl-[acyl-carrier-protein] synthase (n-C14:1) (EC 2.3.1.41), encoded by WP_069207326.1.
- 3-oxo-cis-myristol-7-eoyl-[acyl-carrier protein] + H+ + NADPH => (R)-3-hydroxy-cis-myristol-7-eoyl-[acyl-carrier protein] + NADP+ in the cytosol. 3-oxoacyl-[acyl-carrier-protein] reductase (n-C14:1) (EC 1.1.1.100), encoded by WP_069204079.1 or WP_069204157.1 or WP_069205418.1 or WP_069206404.1.
- (R)-3-hydroxy-cis-myristol-7-eoyl-[acyl-carrier protein] => H2O + Trans-3-cis-7-myristoleoyl-[acyl-carrier protein] in the cytosol. 3-hydroxyacyl-[acyl-carrier-protein] dehydratase (n-C14:1) (EC 4.2.1.61), encoded by WP_069205650.1.
- H+ + NADH + Trans-3-cis-7-myristoleoyl-[acyl-carrier protein] => NAD+ + Cis-tetradec-7-enoyl-[acyl-carrier protein] (n-C14:1) in the cytosol. Enoyl-[acyl-carrier-protein] reductase (NADH) (n-C14:1) (EC 1.3.1.9), encoded by WP_069203753.1 or WP_069207632.1.
- H+ + NADPH + Trans-3-cis-7-myristoleoyl-[acyl-carrier protein] => NADP+ + Cis-tetradec-7-enoyl-[acyl-carrier protein] (n-C14:1) in the cytosol. Enoyl-[acyl-carrier-protein] reductase (NADPH) (n-C14:1) (EC 1.3.1.10), encoded by WP_069207632.1.
- H+ + NADPH + Trans-3-cis-5-dodecenoyl-[acyl-carrier protein] => Cis-dodec-5-enoyl-[acyl-carrier protein] (n-C12:1) + NADP+ in the cytosol. Enoyl-[acyl-carrier-protein] reductase (NADPH) (n-C12:1) (EC 1.3.1.10), encoded by WP_069207632.1.
- H+ + NADPH + Trans-Oct-2-enoyl-[acyl-carrier protein] => NADP+ + Octanoyl-ACP (n-C8:0ACP) in the cytosol. Enoyl-[acyl-carrier-protein] reductase (NADPH) (n-C8:0) (EC 2.3.1.86), encoded by WP_069207632.1.
- H+ + NADPH + Trans-Hex-2-enoyl-[acyl-carrier protein] => Hexanoyl-ACP (n-C6:0ACP) + NADP+ in the cytosol. Enoyl-[acyl-carrier-protein] reductase (NADPH) (n-C6:0) (EC 2.3.1.86), encoded by WP_069207632.1.
- But-2-enoyl-[acyl-carrier protein] + H+ + NADPH => Butyryl-ACP (n-C4:0ACP) + NADP+ in the cytosol. Enoyl-[acyl-carrier-protein] reductase (NADPH) (n-C4:0) (EC 2.3.1.86), encoded by WP_069207632.1.
- 2 D-Alanine + ATP <=> ADP + D-Alanyl-D-alanine + H+ + Phosphate in the cytosol. D-alanine-D-alanine ligase (reversible) (EC 6.3.2.4), encoded by WP_069205113.1.
- D-Alanyl-D-alanine + ATP + UDP-N-acetylmuramoyl-L-alanyl-D-gamma-glutamyl-meso-2,6-diaminopimelate => ADP + H+ + Phosphate + UDP-N-acetylmuramoyl-L-alanyl-D-glutamyl-meso-2,6-diaminopimeloyl-D-alanyl-D-alanine in the cytosol. UDP-N-acetylmuramoyl-L-alanyl-D-glutamyl-meso-2,6-diaminopimeloyl-D-alanyl-D-alanine synthetase (EC 6.3.2.10), encoded by WP_069205109.1.
- Undecaprenyl phosphate + UDP-N-acetylmuramoyl-L-alanyl-D-glutamyl-meso-2,6-diaminopimeloyl-D-alanyl-D-alanine => Undecaprenyl-diphospho-N-acetylmuramoyl-L-alanyl-D-glutamyl-meso-2,6-diaminopimeloyl-D-alanyl-D-alanine + UMP in the cytosol. Phospho-N-acetylmuramoyl-pentapeptide-transferase (meso-2,6-diaminopimelate) (EC 2.7.8.13), encoded by WP_069205110.1.
- UDP-N-acetyl-D-glucosamine + Undecaprenyl-diphospho-N-acetylmuramoyl-L-alanyl-D-glutamyl-meso-2,6-diaminopimeloyl-D-alanyl-D-alanine => H+ + Undecaprenyl-diphospho-N-acetylmuramoyl-(N-acetylglucosamine)-L-ala-D-glu-meso-2,6-diaminopimeloyl-D-ala-D-ala + UDP in the cytosol. UDP-N-acetylglucosamine-N-acetylmuramyl-(pentapeptide)pyrophosphoryl-undecaprenol N-acetylglucosamine transferase (EC 2.4.1.227), encoded by WP_069207262.1.
- Ethanolamine => Acetaldehyde + Ammonium in the cytosol. Ethanolamine ammonia-lyase (EC 4.3.1.7), no gene assigned.
- ATP [cytosol] + CoA [cytosol] + Decanoate (n-C10:0) [periplasm] + H+ [periplasm] => AMP [cytosol] + Decanoyl-CoA (n-C10:0CoA) [cytosol] + H+ [cytosol] + Diphosphate [cytosol]. Fatty-acid-CoA ligase (decanoate transport via vectoral Co-A coupling), encoded by WP_069203264.1 or WP_069203451.1 or WP_083225061.1.
- Decanoyl-CoA (n-C10:0CoA) + H2O => CoA + Decanoate (n-C10:0) + H+ in the cytosol. Fatty-acid-CoA thioesterase (decanoate) (EC 3.1.2.2), encoded by WP_069207579.1.
- ATP [cytosol] + CoA [cytosol] + Dodecanoate (n-C12:0) [periplasm] + H+ [periplasm] => AMP [cytosol] + Dodecanoyl-CoA (n-C12:0CoA) [cytosol] + H+ [cytosol] + Diphosphate [cytosol]. Fatty-acid-CoA ligase (dodecanoate transport via vectoral Co-A coupling), encoded by WP_069203264.1 or WP_069203451.1 or WP_083225061.1.
- Dodecanoyl-CoA (n-C12:0CoA) + H2O => CoA + Dodecanoate (n-C12:0) + H+ in the cytosol. Fatty-acid-CoA thioesterase (dodecanoate) (EC 3.1.2.2), encoded by WP_069207579.1.
- ATP [cytosol] + CoA [cytosol] + H+ [periplasm] + Tetradecanoate (n-C14:0) [periplasm] => AMP [cytosol] + H+ [cytosol] + Diphosphate [cytosol] + Tetradecanoyl-CoA (n-C14:0CoA) [cytosol]. Fatty-acid-CoA ligase (tetradecanoate transport via vectoral Co-A coupling), encoded by WP_069203264.1 or WP_069203451.1 or WP_083225061.1.
- H2O + Tetradecanoyl-CoA (n-C14:0CoA) => CoA + H+ + Tetradecanoate (n-C14:0) in the cytosol. Fatty-acid-CoA thioesterase (tetradecanoate) (EC 3.1.2.2), encoded by WP_069207579.1.
- ATP [cytosol] + CoA [cytosol] + H+ [periplasm] + Tetradecenoate (n-C14:1) [periplasm] => AMP [cytosol] + H+ [cytosol] + Diphosphate [cytosol] + Tetradecenoyl-CoA (n-C14:1CoA) [cytosol]. Fatty-acid-CoA ligase (tetradecenoate transport via vectoral Co-A coupling), encoded by WP_069203264.1 or WP_069203451.1 or WP_083225061.1.
- H2O + Tetradecenoyl-CoA (n-C14:1CoA) => CoA + H+ + Tetradecenoate (n-C14:1) in the cytosol. Fatty-acid-CoA thioesterase (tetradecenoate), encoded by WP_069207579.1.
- ATP [cytosol] + CoA [cytosol] + H+ [periplasm] + Hexadecanoate (n-C16:0) [periplasm] => AMP [cytosol] + H+ [cytosol] + Palmitoyl-CoA (n-C16:0CoA) [cytosol] + Diphosphate [cytosol]. Fatty-acid-CoA ligase (hexadecanoate transport via vectoral Co-A coupling), encoded by WP_069203264.1 or WP_069203451.1 or WP_083225061.1.
- H2O + Palmitoyl-CoA (n-C16:0CoA) => CoA + H+ + Hexadecanoate (n-C16:0) in the cytosol. Fatty-acid-CoA thioesterase (hexadecanoate) (EC 3.1.2.22), encoded by WP_069207579.1.
- ATP [cytosol] + CoA [cytosol] + H+ [periplasm] + Hexadecenoate (n-C16:1) [periplasm] => AMP [cytosol] + H+ [cytosol] + Hexadecenoyl-CoA (n-C16:1CoA) [cytosol] + Diphosphate [cytosol]. Fatty-acid-CoA ligase (hexadecenoate transport via vectoral Co-A coupling), encoded by WP_069203264.1 or WP_069203451.1 or WP_083225061.1.
- H2O + Hexadecenoyl-CoA (n-C16:1CoA) => CoA + H+ + Hexadecenoate (n-C16:1) in the cytosol. Fatty-acid-CoA thioesterase (hexadecenoate), encoded by WP_069207579.1.
- ATP [cytosol] + CoA [cytosol] + H+ [periplasm] + Octadecanoate (n-C18:0) [periplasm] => AMP [cytosol] + H+ [cytosol] + Diphosphate [cytosol] + Stearoyl-CoA (n-C18:0CoA) [cytosol]. Fatty-acid-CoA ligase (octadecanoate transport via vectoral Co-A coupling), encoded by WP_069203264.1 or WP_069203451.1 or WP_083225061.1.
- H2O + Stearoyl-CoA (n-C18:0CoA) => CoA + H+ + Octadecanoate (n-C18:0) in the cytosol. Fatty-acid-CoA thioesterase (octadecanoate) (EC 3.1.2.2), encoded by WP_069207579.1.
- ATP [cytosol] + CoA [cytosol] + H+ [periplasm] + Octadecenoate (n-C18:1) [periplasm] => AMP [cytosol] + H+ [cytosol] + Octadecenoyl-CoA (n-C18:1CoA) [cytosol] + Diphosphate [cytosol]. Fatty-acid-CoA ligase (octadecenoate transport via vectoral Co-A coupling), encoded by WP_069203264.1 or WP_069203451.1 or WP_083225061.1.
- H2O + Octadecenoyl-CoA (n-C18:1CoA) => CoA + H+ + Octadecenoate (n-C18:1) in the cytosol. Fatty-acid-CoA thioesterase (octadecenoate), encoded by WP_069207579.1.
- ATP [cytosol] + CoA [cytosol] + H+ [periplasm] + Hexanoate (n-C6:0) [periplasm] => AMP [cytosol] + H+ [cytosol] + Hexanoyl-CoA (n-C6:0CoA) [cytosol] + Diphosphate [cytosol]. Fatty-acid-CoA ligase (hexanoate transport via vectoral Co-A coupling), encoded by WP_069203264.1 or WP_069203451.1 or WP_083225061.1.
- H2O + Hexanoyl-CoA (n-C6:0CoA) => CoA + H+ + Hexanoate (n-C6:0) in the cytosol. Fatty-acid-CoA thioesterase (hexanoate), encoded by WP_069207579.1.
- ATP [cytosol] + CoA [cytosol] + H+ [periplasm] + Octanoate (n-C8:0) [periplasm] => AMP [cytosol] + H+ [cytosol] + Octanoyl-CoA (n-C8:0CoA) [cytosol] + Diphosphate [cytosol]. Fatty-acid-CoA ligase (octanoate transport via vectoral Co-A coupling), encoded by WP_069203264.1 or WP_069203451.1 or WP_083225061.1.
- H2O + Octanoyl-CoA (n-C8:0CoA) => CoA + H+ + Octanoate (n-C8:0) in the cytosol. Fatty-acid-CoA thioesterase (octanoate), encoded by WP_069207579.1.
- Acetyl-CoA + D-Glucosamine 1-phosphate => N-Acetyl-D-glucosamine 1-phosphate + CoA + H+ in the cytosol. Glucosamine-1-phosphate N-acetyltransferase (EC 2.3.1.157), encoded by WP_069205261.1.
- N-Acetyl-D-glucosamine 1-phosphate + H+ + UTP => Diphosphate + UDP-N-acetyl-D-glucosamine in the cytosol. UDP-N-acetylglucosamine diphosphorylase (EC 2.7.7.23), encoded by WP_069205261.1.
- Phosphoenolpyruvate + UDP-N-acetyl-D-glucosamine => Phosphate + UDP-N-acetyl-3-O-(1-carboxyvinyl)-D-glucosamine in the cytosol. UDP-N-acetylglucosamine 1-carboxyvinyltransferase (EC 2.5.1.7), encoded by WP_069204270.1.
- H+ + NADPH + UDP-N-acetyl-3-O-(1-carboxyvinyl)-D-glucosamine => NADP+ + UDP-N-acetylmuramate in the cytosol. UDP-N-acetylenolpyruvoylglucosamine reductase (EC 1.3.1.98), encoded by WP_069205112.1.
- L-Alanine + ATP + UDP-N-acetylmuramate => ADP + H+ + Phosphate + UDP-N-acetylmuramoyl-L-alanine in the cytosol. UDP-N-acetylmuramoyl-L-alanine synthetase (EC 6.3.2.8), encoded by WP_069204125.1 or WP_069205111.1.
- ATP + D-Glutamate + UDP-N-acetylmuramoyl-L-alanine => ADP + H+ + Phosphate + UDP-N-acetylmuramoyl-L-alanyl-D-glutamate in the cytosol. UDP-N-acetylmuramoyl-L-alanyl-D-glutamate synthetase (EC 6.3.2.9), encoded by WP_069207263.1.
- Meso-2,6-Diaminoheptanedioate + ATP + UDP-N-acetylmuramoyl-L-alanyl-D-glutamate => ADP + H+ + Phosphate + UDP-N-acetylmuramoyl-L-alanyl-D-gamma-glutamyl-meso-2,6-diaminopimelate in the cytosol. UDP-N-acetylmuramoyl-L-alanyl-D-glutamyl-meso-2,6-diaminopimelate synthetase (EC 6.3.2.13), encoded by WP_069205108.1.
- CTP + D-Glucose 1-phosphate + H+ <=> Diphosphate + CDP-glucose in the cytosol. Alpha-D-glucose cytidylyltransferase (EC 2.7.7.33), no gene assigned.
- CDP-glucose => H2O + CDP-4-dehydro-6-deoxy-D-glucose in the cytosol. CDP glucose 4 6 dehydratase (EC 4.2.1.45), no gene assigned.
- H+ + NADH + CDP-4-dehydro-6-deoxy-D-glucose => H2O + NAD+ + CDP-4-dehydro-3-6-dideoxy-D-glucose in the cytosol. CDP 4 dehydro 6 deoxyglucose reductase, no gene assigned.
- H+ + NADH + CDP-4-dehydro-3-6-dideoxy-D-glucose => NAD+ + CDP-abequose in the cytosol. CDP abequose synthase, no gene assigned.
- CDP-abequose + Undecaprenyl diphosphate galactose-rhamnose-mannose => CDP + H+ + Undecaprenyl diphosphate galactose-rhamnose-mannose-abequose in the cytosol. Abequosyl transferase, no gene assigned.
- Acetyl-CoA + Undecaprenyl diphosphate galactose-rhamnose-mannose-abequose => CoA + Undecaprenyl diphosphate galactose-rhamnose-mannose-abequose-acetyl in the cytosol. O-antigen Acetyl-Transferase, no gene assigned.
- DTTP + D-Glucose 1-phosphate + H+ => DTDPglucose + Diphosphate in the cytosol. Glucose-1-phosphate thymidylyltransferase (EC 2.7.7.24), encoded by WP_069207239.1.
- DTDPglucose => DTDP-4-dehydro-6-deoxy-D-glucose + H2O in the cytosol. DTDPglucose 4,6-dehydratase (EC 4.2.1.46), encoded by WP_069204959.1 or WP_069206755.1 or WP_069206766.1.
- DTDP-4-dehydro-6-deoxy-D-glucose => DTDP-4-dehydro-6-deoxy-L-mannose in the cytosol. DTDP-4-dehydrorhamnose 3,5-epimerase (EC 5.1.3.13), encoded by WP_069204957.1.
- DTDP-4-dehydro-6-deoxy-L-mannose + H+ + NADPH => DTDP-L-rhamnose + NADP+ in the cytosol. DTDP-4-dehydrorhamnose reductase (EC 1.1.1.133), encoded by WP_069204958.1.
- DTDP-L-rhamnose + Undecaprenyl diphosphate galactose => DTDP + H+ + Undecaprenyl diphosphate galactose-rhamnose in the cytosol. Rhamnosyl transferase, no gene assigned.
- GDP-D-mannose + Undecaprenyl diphosphate galactose-rhamnose => GDP + H+ + Undecaprenyl diphosphate galactose-rhamnose-mannose in the cytosol. Mannosyl transferase, no gene assigned.
- D-Glucose 1-phosphate + H+ + UTP => Diphosphate + UDPglucose in the cytosol. UTP-glucose-1-phosphate uridylyltransferase (irreversible) (EC 2.7.7.9), encoded by WP_069204618.1.
- H2O + 2 NAD+ + UDPglucose => 3 H+ + 2 NADH + UDP-D-glucuronate in the cytosol. UDPglucose 6-dehydrogenase (EC 1.1.1.22), encoded by WP_069204786.1 or WP_069204821.1.
- D-Fructose 6-phosphate + L-Glutamine => D-Glucosamine 6-phosphate + L-Glutamate in the cytosol. Glutamine-fructose-6-phosphate transaminase (EC 2.6.1.16), encoded by WP_069203907.1 or WP_069205264.1.
- D-Glucosamine 1-phosphate <=> D-Glucosamine 6-phosphate in the cytosol. Phosphoglucosamine mutase (EC 5.4.2.10), encoded by WP_069206750.1.
- D-Glutamate <=> L-Glutamate in the cytosol. Glutamate racemase (EC 5.1.1.3), encoded by WP_069203400.1.
- H2O + Two disacharide linked murein units, pentapeptide crosslinked tetrapeptide (A2pm->D-ala) (middle of chain) => D-Alanine + Two disacharide linked murein units, tetrapeptide corsslinked tetrapeptide (A2pm->D-ala) (middle of chain) in the extracellular space. Murein D,D-carboxypeptidase (murein5px4p) (periplasm) (EC 3.4.16.4), encoded by WP_069207464.1.
- H2O + Three disacharide linked murein units (pentapeptide crosslinked tetrapeptide (A2pm->D-ala) tetrapeptide corsslinked tetrapeptide (A2pm->D-ala)) (middle of chain) => D-Alanine + Three disacharide linked murein units (tetrapeptide crosslinked tetrapeptide (A2pm->D-ala) & tetrapeptide corsslinked tetrapeptide (A2pm->D-ala)) (middle of chain) in the extracellular space. Murein D,D-carboxypeptidase (murein5px4px4p) (periplasm) (EC 3.4.16.4), encoded by WP_069207464.1.
- H2O + Two linked disacharide pentapeptide murein units (uncrosslinked, middle of chain) => D-Alanine + Two linked disacharide pentapeptide and tetrapeptide murein units (uncrosslinked, middle of chain) in the extracellular space. Murein D,D-carboxypeptidase (murein5p5p) (periplasm) (EC 3.4.16.4), encoded by WP_069207464.1.
- H2O + Two linked disacharide pentapeptide and tetrapeptide murein units (uncrosslinked, middle of chain) => D-Alanine + Two linked disacharide tetrapeptide murein units (uncrosslinked, middle of chain) in the extracellular space. Murein D,D-carboxypeptidase (murein5p4p) (periplasm) (EC 3.4.16.4), encoded by WP_069207464.1.
- H2O + Two linked disacharide pentapeptide and tripeptide murein units (uncrosslinked, middle of chain) => D-Alanine + Two linked disacharide tetrapeptide and tripeptide murein units (uncrosslinked, middle of chain) in the extracellular space. Murein D,D-carboxypeptidase (murein5p3p) (periplasm) (EC 3.4.16.4), encoded by WP_069207464.1.
- H2O + 1D-myo-Inositol 1-phosphate => Myo-Inositol + Phosphate in the cytosol. Myo-inositol 1-phosphatase (EC 3.1.3.25), encoded by WP_069206702.1 or WP_069206978.1.
- H2O + Undecaprenyl diphosphate => H+ + Phosphate + Undecaprenyl phosphate in the cytosol. Undecaprenyl-diphosphatase, encoded by WP_069203838.1.
- 2 H+ + Undecaprenyl phosphate + UDPgalactose => UMP + Undecaprenyl diphosphate galactose in the cytosol. Undecaprenol-phosphate galactosephosphotransferase, no gene assigned.
- H2O + Undecaprenyl diphosphate => H+ + Phosphate + Undecaprenyl phosphate in the extracellular space. Undecaprenyl-diphosphatase (periplasm), encoded by WP_069203838.1.
- GDP-D-mannose + H2O => GMP + 2 H+ + D-Mannose 1-phosphate in the cytosol. GDP-mannose phyrophosphatase (EC 3.6.1.21), encoded by WP_069205832.1.
- GDP + H+ + D-Mannose 1-phosphate => GDP-D-mannose + Phosphate in the cytosol. Mannose-1-phosphate guanylyltransferase (GDP) (EC 2.7.7.22), encoded by WP_069205971.1 or WP_083224519.1.